Inositol phosphate metabolism - Isoptericola dokdonensis
KEGG pathway ido00562
Organism: Isoptericola dokdonensis (Prokaryotes > Bacteria > Actinomycetota > Isoptericola)
Derived from the reference map by orthology, which does not show that the pathway is active here.
Class: Metabolism > Carbohydrate metabolism

## Reactions
  1D-myo-Inositol 3-phosphate => myo-Inositol. 1D-myo-Inositol 3-phosphate + H2O <=> myo-Inositol + Orthophosphate (R01187, EC 3.1.3.25). Catalysed by myo-inositol-1(or 4)-monophosphatase: suhB (I598_0429).
  Inositol 1-phosphate => myo-Inositol. Inositol 1-phosphate + H2O <=> myo-Inositol + Orthophosphate (R01185, EC 3.1.3.25). Catalysed by myo-inositol-1(or 4)-monophosphatase: suhB.
  Glycerone phosphate => D-Glyceraldehyde 3-phosphate. D-Glyceraldehyde 3-phosphate <=> Glycerone phosphate (R01015, EC 5.3.1.1). Catalysed by triosephosphate isomerase (TIM): tpiA (I598_0728).
  1D-myo-Inositol 3-phosphate => 1-Phosphatidyl-1D-myo-inositol 3-phosphate. 1D-myo-Inositol 3-phosphate + CDP-diacylglycerol <=> 1-Phosphatidyl-1D-myo-inositol 3-phosphate + CMP (R13328, EC 2.7.8.-). Catalysed by phosphatidylinositol phosphate synthase: pgsA_1 (I598_0526).
  myo-Inositol 4-phosphate => myo-Inositol. myo-Inositol 4-phosphate + H2O <=> myo-Inositol + Orthophosphate (R01186, EC 3.1.3.25). Catalysed by myo-inositol-1(or 4)-monophosphatase: suhB.
  D-Glucose 6-phosphate <=> 1D-myo-Inositol 3-phosphate (R07324, EC 5.5.1.4). Catalysed by myo-inositol-1-phosphate synthase: I598_2274, ino1 (I598_2526).
